Organism: Hordeum vulgare
Source: MapMan bin assignment (PLAZA 5.0)

Genes assigned to this bin (1):
- Horvu_MOREX_3H01G396100

MapMan bin: Protein modification > lipidation > N-terminal myristoylation > N-myristoyltransferase
Identifier: 18.3.1.1
Parent bin: Protein modification > lipidation > N-terminal myristoylation
